# Pyruvate metabolism - Chelonus insularis
KEGG pathway cins00620
Organism: Chelonus insularis (Eukaryotes > Animals > Insects > Hymenoptera)
Projected from a reference pathway through KEGG orthologs, so not all of it need apply to this organism.
Class: Metabolism > Carbohydrate metabolism

Pyruvate oxidation, pyruvate => acetyl-CoA (module M00307, complete in this genome):
1. Pyruvate + Thiamin diphosphate => 2-(alpha-Hydroxyethyl)thiamine diphosphate. Pyruvate + Thiamin diphosphate <=> 2-(alpha-Hydroxyethyl)thiamine diphosphate + CO2 (R00014, EC 1.2.4.1). Catalysed by pyruvate dehydrogenase E1 component subunit alpha: 118068117; pyruvate dehydrogenase E1 component subunit beta: Pdhb (118068815).
2. 2-(alpha-Hydroxyethyl)thiamine diphosphate + Enzyme N6-(lipoyl)lysine <=> [Dihydrolipoyllysine-residue acetyltransferase] S-acetyldihydrolipoyllysine + Thiamin diphosphate (R03270, EC 1.2.4.1). Catalysed by pyruvate dehydrogenase E1 component subunit alpha: 118068117; pyruvate dehydrogenase E1 component subunit beta: Pdhb.
3. [Dihydrolipoyllysine-residue acetyltransferase] S-acetyldihydrolipoyllysine <=> Acetyl-CoA + Enzyme N6-(dihydrolipoyl)lysine. Acetyl-CoA + Enzyme N6-(dihydrolipoyl)lysine <=> CoA + [Dihydrolipoyllysine-residue acetyltransferase] S-acetyldihydrolipoyllysine (R02569, EC 2.3.1.12). Catalysed by pyruvate dehydrogenase E2 component (dihydrolipoyllysine-residue acetyltransferase): muc (118065044), 118074667.
* Alternative to steps 1-3: Pyruvate => Acetyl-CoA. Pyruvate + CoA + NAD+ <=> Acetyl-CoA + CO2 + NADH + H+ (R00209, EC 1.2.1.104). Catalysed by pyruvate dehydrogenase E1 component subunit alpha: 118068117; pyruvate dehydrogenase E1 component subunit beta: Pdhb; dihydrolipoyl dehydrogenase: 118071313; pyruvate dehydrogenase E2 component (dihydrolipoyllysine-residue acetyltransferase): muc, 118074667.
4. Enzyme N6-(dihydrolipoyl)lysine <=> Enzyme N6-(lipoyl)lysine. Enzyme N6-(dihydrolipoyl)lysine + NAD+ <=> Enzyme N6-(lipoyl)lysine + NADH + H+ (R07618, EC 1.8.1.4). Catalysed by dihydrolipoyl dehydrogenase: 118071313.

Further reactions:
* (S)-Malate <=> Pyruvate + CO2. (S)-Malate + NADP+ <=> Pyruvate + CO2 + NADPH + H+ (R00216, EC 1.1.1.40). Catalysed by malate dehydrogenase (oxaloacetate-decarboxylating)(NADP+): Men (118069293), 118073518.
* Oxaloacetate <=> (S)-Malate. (S)-Malate + NAD+ <=> Oxaloacetate + NADH + H+ (R00342, EC 1.1.1.37). Catalysed by malate dehydrogenase: Mdh1 (118066063); malate dehydrogenase: Mdh2 (118070418).
* Phosphoenolpyruvate => Pyruvate. ATP + Pyruvate <=> ADP + Phosphoenolpyruvate (R00200, EC 2.7.1.40). Catalysed by pyruvate kinase: 118068952.
* Acetyl phosphate => Acetate. Acetyl phosphate + H2O <=> Acetate + Orthophosphate (R00317, EC 3.6.1.7). Catalysed by acylphosphatase: 118070125, 118074759.
* Acetate <=> Acetyl adenylate. ATP + Acetate <=> Diphosphate + Acetyl adenylate (R00316, EC 6.2.1.1). Catalysed by acetyl-CoA synthetase: AcCoAS (118066679).
* Acetyl adenylate <=> Acetyl-CoA. Acetyl adenylate + CoA <=> AMP + Acetyl-CoA (R00236, EC 6.2.1.1). Catalysed by acetyl-CoA synthetase: AcCoAS.
* Acetyl-CoA => Acetoacetyl-CoA. 2 Acetyl-CoA <=> CoA + Acetoacetyl-CoA (R00238, EC 2.3.1.9). Catalysed by acetyl-CoA C-acetyltransferase: Acat2 (118065069), Acat1 (118070265).
* Pyruvate => Oxaloacetate. ATP + Pyruvate + HCO3- <=> ADP + Orthophosphate + Oxaloacetate (R00344, EC 6.4.1.1). Catalysed by pyruvate carboxylase: PCB (118074549).
* Acetyl-CoA => Malonyl-CoA. ATP + Acetyl-CoA + HCO3- <=> ADP + Orthophosphate + Malonyl-CoA (R00742, EC 6.4.1.2). Catalysed by acetyl-CoA carboxylase / biotin carboxylase 1: ACC (118064211).
* Phosphoenolpyruvate => Pyruvate. Nucleoside triphosphate + Pyruvate <=> NDP + Phosphoenolpyruvate (R02320, EC 2.7.1.40). Catalysed by pyruvate kinase: 118068952.
* Oxaloacetate <=> Phosphoenolpyruvate. GTP + Oxaloacetate <=> GDP + Phosphoenolpyruvate + CO2 (R00431, EC 4.1.1.32). Catalysed by phosphoenolpyruvate carboxykinase (GTP): 118072148.
* Oxaloacetate <=> Phosphoenolpyruvate. ITP + Oxaloacetate <=> IDP + Phosphoenolpyruvate + CO2 (R00726, EC 4.1.1.32). Catalysed by phosphoenolpyruvate carboxykinase (GTP): 118072148.
* (S)-Malate <=> Fumarate. (S)-Malate <=> Fumarate + H2O (R01082, EC 4.2.1.2). Catalysed by fumarate hydratase, class II: 118069539.
* (S)-Lactate <=> Pyruvate. (S)-Lactate + NAD+ <=> Pyruvate + NADH + H+ (R00703, EC 1.1.1.27). Catalysed by L-lactate dehydrogenase: 118075005, 118075017, 118075018.
* Ethanol <=> Acetaldehyde. Ethanol + NADP+ <=> Acetaldehyde + NADPH + H+ (R00746, EC 1.1.1.2). Catalysed by alcohol dehydrogenase (NADP+): 118067974, 118068907.
* Acetaldehyde <=> Acetate. Acetaldehyde + NAD+ + H2O <=> Acetate + NADH + H+ (R00710, EC 1.2.1.3). Catalysed by aldehyde dehydrogenase (NAD+): Aldh (118069700), 118070821, 118070822; aldehyde dehydrogenase family 7 member A1: Aldh7A1 (118070785).
* Ethanol <=> Acetaldehyde. Ethanol + NAD+ <=> Acetaldehyde + NADH + H+ (R00754, EC 1.1.1.1). Catalysed by S-(hydroxymethyl)glutathione dehydrogenase / alcohol dehydrogenase: Fdh (118066499).
* (R)-Lactaldehyde <=> Methylglyoxal. (R)-Lactaldehyde + NAD+ <=> Methylglyoxal + NADH + H+ (R02527, EC 1.1.1.79). Catalysed by glyoxylate/hydroxypyruvate reductase: 118074531.

Other genes on the map:
* 118068766: fumarylacetoacetate hydrolase domain-containing protein 2 isoform X1 [K29029; EC 5.3.2.2]

Modules complete in this genome:
* Pyruvate oxidation, pyruvate => acetyl-CoA (M00307)
